Protein modification > phosphorylation > AGC protein kinase superfamily > protein kinase (AGC-VI/PKA)
Ceratophyllum demersum, MapMan bin assignment (PLAZA 5.0)

Identifier: 18.4.6.3
Parent bin: Protein modification > phosphorylation > AGC protein kinase superfamily

Genes assigned to this bin (2):
- CDE04G0687
- CDE07G0410
